Phosphatidylcholine biosynthesis in Poecile atricapillus

Class: Phospholipid metabolism. Proteins placed by automatic annotation (unreviewed entries).

Sub-pathway: phosphatidylcholine from phosphocholine
Step 1 of 2: choline-phosphate cytidylyltransferase (EC 2.7.7.15). Genes: Pcyt1b (POEATR_R12077, A0A7K7Q985), Pcyt1a (POEATR_R11133, A0A7K7QEZ9)
  phosphocholine + CTP + H(+) = CDP-choline + diphosphate [RHEA:18997]

Not placed at a step:
Member. Genes: Pemt (POEATR_R03773, A0A7K7QN90)
  1,2-di-(9Z-octadecenoyl)-sn-glycero-3-phospho-N,N-dimethylethanolamine + S-adenosyl-L-methionine = 1,2-di-(9Z-octadecenoyl)-sn-glycero-3-phosphocholine + S-adenosyl-L-homocysteine + H(+) [RHEA:70623]
  1,2-di-(9Z,12Z,15Z-octadecatrienoyl)-sn-glycero-3-phosphoethanolamine + S-adenosyl-L-methionine = 1,2-di-(9Z,12Z,15Z-octadecatrienoyl)-sn-glycero-3-phospho-N-methylethanolamine + S-adenosyl-L-homocysteine + H(+) [RHEA:70751]
  1-hexadecanoyl-2-(4Z,7Z,10Z,13Z,16Z,19Z-docosahexaenoyl)-sn-glycero-3-phospho-N,N-dimethylethanolamine + S-adenosyl-L-methionine = 1-hexadecanoyl-2-(4Z,7Z,10Z,13Z,16Z,19Z-docosahexaenoyl)-sn-glycero-3-phosphocholine + S-adenosyl-L-homocysteine + H(+) [RHEA:70771]
  1,2-di-(9Z,12Z,15Z-octadecatrienoyl)-sn-glycero-3-phospho-N,N-dimethylethanolamine + S-adenosyl-L-methionine = 1,2-di-(9Z,12Z,15Z-octadecatrienoyl)-sn-glycero-3-phosphocholine + S-adenosyl-L-homocysteine + H(+) [RHEA:70759]
  1,2-di-(9Z,12Z-octadecadienoyl)-sn-glycero-3-phospho-N-methylethanolamine + S-adenosyl-L-methionine = 1,2-di-(9Z,12Z-octadecadienoyl)-sn-glycero-3-phospho-N,N-dimethylethanolamine + S-adenosyl-L-homocysteine + H(+) [RHEA:70743]
  1,2-di-(9Z,12Z,15Z-octadecatrienoyl)-sn-glycero-3-phospho-N-methylethanolamine + S-adenosyl-L-methionine = 1,2-di-(9Z,12Z,15Z-octadecatrienoyl)-sn-glycero-3-phospho-N,N-dimethylethanolamine + S-adenosyl-L-homocysteine + H(+) [RHEA:70755]
  1,2-di-(9Z-octadecenoyl)-sn-glycero-3-phospho-N-methylethanolamine + S-adenosyl-L-methionine = 1,2-di-(9Z-octadecenoyl)-sn-glycero-3-phospho-N,N-dimethylethanolamine + S-adenosyl-L-homocysteine + H(+) [RHEA:46112]
  1-hexadecanoyl-2-(4Z,7Z,10Z,13Z,16Z,19Z-docosahexaenoyl)-sn-glycero-3-phospho-N-methylethanolamine + S-adenosyl-L-methionine = 1-hexadecanoyl-2-(4Z,7Z,10Z,13Z,16Z,19Z-docosahexaenoyl)-sn-glycero-3-phospho-N,N-dimethylethanolamine + S-adenosyl-L-homocysteine + H(+) [RHEA:70767]
  1-hexadecanoyl-2-(4Z,7Z,10Z,13Z,16Z,19Z-docosahexaenoyl)-sn-glycero-3-phosphoethanolamine + S-adenosyl-L-methionine = 1-hexadecanoyl-2-(4Z,7Z,10Z,13Z,16Z,19Z-docosahexaenoyl)-sn-glycero-3-phospho-N-methylethanolamine + S-adenosyl-L-homocysteine + H(+) [RHEA:70763]
  1,2-di-(9Z-octadecenoyl)-sn-glycero-3-phosphoethanolamine + S-adenosyl-L-methionine = 1,2-di-(9Z-octadecenoyl)-sn-glycero-3-phospho-N-methylethanolamine + S-adenosyl-L-homocysteine + H(+) [RHEA:70619]
  1,2-di-(9Z,12Z-octadecadienoyl)-sn-glycero-3-phospho-N,N-dimethylethanolamine + S-adenosyl-L-methionine = 1,2-di-(9Z,12Z-octadecadienoyl)-sn-glycero-3-phosphocholine + S-adenosyl-L-homocysteine + H(+) [RHEA:70747]
  1,2-di-(9Z,12Z-octadecadienoyl)-sn-glycero-3-phosphoethanolamine + S-adenosyl-L-methionine = 1,2-di-(9Z,12Z-octadecadienoyl)-sn-glycero-3-phospho-N-methylethanolamine + S-adenosyl-L-homocysteine + H(+) [RHEA:70739]
